Organism: Nocardioides currus. Proteins placed by automatic annotation (unreviewed entries).

Other members. Genes: fahA (C7S10_02465, A0A2R7Z3F9)

Pathway: L-phenylalanine degradation (amino-acid degradation) in Nocardioides currus.
